Adenosylcobalamin biosynthesis in Halobacillus halophilus DSM 2266

Class: Cofactor biosynthesis. Proteins placed by automatic annotation (unreviewed entries).

Sub-pathway: adenosylcobalamin from cob(II)yrinate a,c-diamide
Step 2 of 7: corrinoid adenosyltransferase (EC 2.5.1.17). Genes: pduO (HBHAL_2067, I0JJV9)
  2 cob(II)yrinate a,c diamide + reduced [electron-transfer flavoprotein] + 2 ATP = 2 adenosylcob(III)yrinate a,c-diamide + 2 triphosphate + oxidized [electron-transfer flavoprotein] + 3 H(+) [RHEA:11528]
  2 cob(II)alamin + reduced [electron-transfer flavoprotein] + 2 ATP = 2 adenosylcob(III)alamin + 2 triphosphate + oxidized [electron-transfer flavoprotein] + 3 H(+) [RHEA:28671]
